Organism: Lolium perenne
Source: MapMan bin assignment (PLAZA 5.0)

Genes assigned to this bin (2):
- V3.Lp_chr6_0G5216
- V3.Lp_chr4_0G8738

MapMan bin: Protein biosynthesis > ribosome biogenesis > large ribosomal subunit (LSU) > LSU processome > 60S ribosomal subunit cytoplasmic maturation > elongation-factor-like regulatory GTPase (Efl1)
Identifier: 17.1.2.2.3.4
Parent bin: Protein biosynthesis > ribosome biogenesis > large ribosomal subunit (LSU) > LSU processome > 60S ribosomal subunit cytoplasmic maturation
